Glycine cleavage in Chlorobium limicola

Genome GCF_000020465.1 (Chlorobiota); 5 of 5 orthologous groups present.

- GcvP1, Glycine cleavage system protein P (pyridoxal-binding), N-terminal domain (COG0403; EC 1.4.4.2): CLIM_RS03160 (WP_012465589.1, 443 aa)
  N(6)-[(R)-lipoyl]-L-lysyl-[glycine-cleavage complex H protein] + glycine + H(+) = N(6)-[(R)-S(8)-aminomethyldihydrolipoyl]-L-lysyl-[glycine-cleavage complex H protein] + CO2
- GcvP2, Glycine cleavage system protein P (pyridoxal-binding), C-terminal domain (COG1003; EC 1.4.4.2): CLIM_RS00855 (WP_012465143.1, 486 aa)
  N(6)-[(R)-lipoyl]-L-lysyl-[glycine-cleavage complex H protein] + glycine + H(+) = N(6)-[(R)-S(8)-aminomethyldihydrolipoyl]-L-lysyl-[glycine-cleavage complex H protein] + CO2
- GcvT, Glycine cleavage system protein T (aminomethyltransferase) (COG0404; EC 2.1.2.10): CLIM_RS02140 (WP_012465391.1, 362 aa)
  N(6)-[(R)-S(8)-aminomethyldihydrolipoyl]-L-lysyl-[protein] + (6S)-5,6,7,8-tetrahydrofolate = N(6)-[(R)-dihydrolipoyl]-L-lysyl-[protein] + (6R)-5,10-methylene-5,6,7,8-tetrahydrofolate + NH4(+)
- GcvH, Glycine cleavage system protein H (lipoate-binding) (COG0509): CLIM_RS03155 (WP_012465588.1, 127 aa)
- Lpd, Dihydrolipoyl dehydrogenase (COG1249; EC 1.8.1.4): CLIM_RS06885 (WP_041465947.1, 478 aa), CLIM_RS07470 (WP_012466422.1, 473 aa)
  N(6)-[(R)-dihydrolipoyl]-L-lysyl-[protein] + NAD(+) = N(6)-[(R)-lipoyl]-L-lysyl-[protein] + NADH + H(+)
